UMP biosynthesis via salvage pathway in Salana multivorans

Class: Pyrimidine metabolism. Proteins placed by automatic annotation (unreviewed entries).

Sub-pathway: UMP from uracil
Step 1 of 1: uracil phosphoribosyltransferase (EC 2.4.2.9). Genes: upp (EDD28_0841, A0A3N2D901)
  UMP + diphosphate = 5-phospho-alpha-D-ribose 1-diphosphate + uracil [RHEA:13017]
